One subsystem of EMBL GEMs Levilinea saccharolytica KIBI 1, a genome-scale metabolic model of Levilinea saccharolytica KIBI 1: 3 reactions and 2 genes.
The model file names no subsystems; reactions are grouped by the subsystem or pathway that their identifiers have in BiGG, VMH, KEGG or MetaCyc, so a group may be only a fragment of its pathway.

1. Dehydrogluconokinase, EC 2.7.1.13
   ATP + 2 H+ + 2-Dehydro-D-gluconate → ADP + 6-Phospho-2-dehydro-D-gluconate  (cytosol)
   Genes: WP_062416997.1

2. Phosphogluconate 2 dehydrogenase, EC 1.1.1.43
   NADPH + 6-Phospho-2-dehydro-D-gluconate ⇌ 6-Phospho-D-gluconate + 2 H+ + NADP+  (cytosol)
   Genes: WP_062419537.1

3. GADktpp, EC 1.1.99.3
   FAD [cytosol] + D-Gluconate [periplasm] ⇌ FADH2 [cytosol] + 2-Dehydro-D-gluconate [periplasm]

Genes: WP_062416997.1, WP_062419537.1

Subsystem: Glycolysis